Organism: Solanum tuberosum
Source: MapMan bin assignment (Mercator4 v7, UniTato)

Genes assigned to this bin (1):
- Soltu.DM.06G018420

MapMan bin: External stimuli response > pathogen > virus infection > tobamovirus multiplication > replication host factor *(TOM2B)
Identifier: 26.11.5.6.3
Parent bin: External stimuli response > pathogen > virus infection > tobamovirus multiplication
